L-serine biosynthesis in Neisseria cinerea

Class: Amino-acid biosynthesis. Proteins placed by automatic annotation (unreviewed entries).

Sub-pathway: L-serine from 3-phospho-D-glycerate
Step 2 of 3: phosphoserine transaminase (EC 2.6.1.52). Genes: serC (I6G28_03025, A0A7T3ET26)
  O-phospho-L-serine + 2-oxoglutarate = 3-phosphooxypyruvate + L-glutamate [RHEA:14329]
  4-(phosphooxy)-L-threonine + 2-oxoglutarate = (R)-3-hydroxy-2-oxo-4-phosphooxybutanoate + L-glutamate [RHEA:16573]
Step 3 of 3: phosphoserine phosphatase (EC 3.1.3.3). Genes: serB (I6G28_02410, A0A7T3EV17)
  O-phospho-L-serine + H2O = L-serine + phosphate [RHEA:21208]
  O-phospho-D-serine + H2O = D-serine + phosphate [RHEA:24873]
